A KEGG organism pathway
Organism: Moellerella wisconsensis (Prokaryotes > Bacteria > Enterobacteria > Moellerella)
The steps and any description are KEGG's general ones. This genome's genes are matched to them by orthology.

Reaction sequence 1 (genes listed for only part of it):
(1) Pyruvate => (R)-2-Methylmalate. Reaction R07399. No gene is listed for this step.
(2) (R)-2-Methylmalate <=> 2-Methylmaleate. (R)-2-Methylmalate <=> 2-Methylmaleate + H2O (R03896, EC 4.2.1.35). Catalysed by 3-isopropylmalate/(R)-2-methylmalate dehydratase large subunit: leuC (MNY66_11325); 3-isopropylmalate/(R)-2-methylmalate dehydratase small subunit: leuD (MNY66_11330).
(3) 2-Methylmaleate <=> D-erythro-3-Methylmalate. 2-Methylmaleate + H2O <=> D-erythro-3-Methylmalate (R03898, EC 4.2.1.35). Catalysed by 3-isopropylmalate/(R)-2-methylmalate dehydratase large subunit: leuC; 3-isopropylmalate/(R)-2-methylmalate dehydratase small subunit: leuD.
(4) D-erythro-3-Methylmalate <=> 2-Oxobutanoate. 2-Oxobutanoate + CO2 + NADH + H+ <=> D-erythro-3-Methylmalate + NAD+ (R00994, EC 1.1.1.85). Catalysed by 3-isopropylmalate dehydrogenase: leuB (MNY66_11320).

Further reactions:
Pyruvate => (S)-2-Acetolactate. (S)-2-Acetolactate + CO2 <=> 2 Pyruvate (R00226, EC 2.2.1.6). Catalysed by acetolactate synthase I/II/III large subunit: ilvI (MNY66_11300), ilvB (MNY66_13715), ilvG (MNY66_14895); acetolactate synthase I/III small subunit: ilvN (MNY66_11295), ilvN (MNY66_13710); acetolactate synthase II small subunit: ilvM (MNY66_14890).
Itaconate <=> Itaconyl-CoA. ATP + Itaconate + CoA <=> ADP + Orthophosphate + Itaconyl-CoA (R02404, EC 6.2.1.5). Catalysed by succinyl-CoA synthetase alpha subunit: sucD (MNY66_03870); succinyl-CoA synthetase beta subunit: sucC (MNY66_03865).

The pathway described above: C5-Branched dibasic acid metabolism - Moellerella wisconsensis
KEGG pathway mwi00660
Class: Metabolism > Carbohydrate metabolism
